# Phytohormone action > brassinosteroid > biosynthesis > steroid 5-alpha-reductase (DET2)

Organism: Oropetium thomaeum
Source: MapMan bin assignment (PLAZA 5.0)

Genes assigned to this bin (1):
- Ot_Chr3_g12805

Identifier: 11.3.1.3
Parent bin: Phytohormone action > brassinosteroid > biosynthesis
